# O-Antigen nucleotide sugar biosynthesis - Sagittula sp. MA-2
KEGG pathway sagz00541
Organism: Sagittula sp. MA-2 (Prokaryotes > Bacteria > Alphaproteobacteria > Sagittula)
Derived from the reference map by orthology, which does not show that the pathway is active here.
Class: Metabolism > Glycan biosynthesis and metabolism

dTDP-L-Rha biosynthesis, Glc-1P => dTDP-L-Rha (module M00793, complete in this genome)
1. D-Glucose 1-phosphate => dTDP-glucose. dTTP + D-Glucose 1-phosphate <=> Diphosphate + dTDP-glucose (R02328, EC 2.7.7.24). Catalysed by glucose-1-phosphate thymidylyltransferase: rfbA (QNI11_22810).
2. dTDP-glucose => dTDP-4-oxo-6-deoxy-D-glucose. dTDP-glucose <=> dTDP-4-oxo-6-deoxy-D-glucose + H2O (R06513, EC 4.2.1.46). Catalysed by dTDP-glucose 4,6-dehydratase: rfbB (QNI11_22815).
3. dTDP-4-oxo-6-deoxy-D-glucose <=> dTDP-4-dehydro-beta-L-rhamnose (R06514, EC 5.1.3.13). Catalysed by dTDP-4-dehydrorhamnose 3,5-epimerase: rfbC (QNI11_22820).
4. dTDP-4-dehydro-beta-L-rhamnose => dTDP-L-rhamnose. dTDP-L-rhamnose + NADP+ <=> dTDP-4-dehydro-beta-L-rhamnose + NADPH + H+ (R02777, EC 1.1.1.133). Catalysed by dTDP-4-dehydrorhamnose reductase: rfbD (QNI11_22805).

ADP-LDmanHep biosynthesis, sedoheptulose-7P => ADP-LDmanHep (module M00064, partly present)
1. Sedoheptulose 7-phosphate <=> D-glycero-beta-D-manno-Heptose 7-phosphate (R05645, EC 5.3.1.28). Catalysed by D-sedoheptulose 7-phosphate isomerase: QNI11_22910.
2. D-glycero-beta-D-manno-Heptose 7-phosphate => D-glycero-beta-D-manno-Heptose 1,7-bisphosphate. ATP + D-glycero-beta-D-manno-Heptose 7-phosphate <=> ADP + D-glycero-beta-D-manno-Heptose 1,7-bisphosphate (R05646, EC 2.7.1.167). Catalysed by D-beta-D-heptose 7-phosphate kinase / D-beta-D-heptose 1-phosphate adenosyltransferase: rfaE2 (QNI11_22915).
3. D-glycero-beta-D-manno-Heptose 1,7-bisphosphate => D-glycero-beta-D-manno-Heptose 1-phosphate. D-glycero-beta-D-manno-Heptose 1,7-bisphosphate + H2O <=> D-glycero-beta-D-manno-Heptose 1-phosphate + Orthophosphate (R05647, EC 3.1.3.82). Catalysed by D-glycero-D-manno-heptose 1,7-bisphosphate phosphatase: QNI11_22925.
4. D-glycero-beta-D-manno-Heptose 1-phosphate => ADP-D-glycero-beta-D-manno-heptose. ATP + D-glycero-beta-D-manno-Heptose 1-phosphate <=> Diphosphate + ADP-D-glycero-beta-D-manno-heptose (R05644, EC 2.7.7.70). Catalysed by D-beta-D-heptose 7-phosphate kinase / D-beta-D-heptose 1-phosphate adenosyltransferase: rfaE2.
5. ADP-D-glycero-beta-D-manno-heptose => ADP-L-glycero-beta-D-manno-heptose. Reaction R05176. No gene is listed for this step.

CMP-KDO biosynthesis, ribulose-5P => CMP-KDO (module M00063, partly present)
1. D-Ribulose 5-phosphate <=> D-Arabinose 5-phosphate. D-Arabinose 5-phosphate <=> D-Ribulose 5-phosphate (R01530, EC 5.3.1.13). Catalysed by arabinose-5-phosphate isomerase: QNI11_22765.
2. D-Arabinose 5-phosphate => 3-Deoxy-D-manno-octulosonate 8-phosphate. 3-Deoxy-D-manno-octulosonate 8-phosphate + Orthophosphate <=> Phosphoenolpyruvate + D-Arabinose 5-phosphate + H2O (R03254, EC 2.5.1.55). Catalysed by 2-dehydro-3-deoxyphosphooctonate aldolase (KDO 8-P synthase): kdsA (QNI11_22750).
3. 3-Deoxy-D-manno-octulosonate 8-phosphate => 3-Deoxy-D-manno-octulosonate. Reaction R03350. No gene is listed for this step.
4. 3-Deoxy-D-manno-octulosonate => CMP-3-deoxy-D-manno-octulosonate. CTP + 3-Deoxy-D-manno-octulosonate <=> Diphosphate + CMP-3-deoxy-D-manno-octulosonate (R03351, EC 2.7.7.38). Catalysed by 3-deoxy-manno-octulosonate cytidylyltransferase (CMP-KDO synthetase): QNI11_22755.

GDP-DDmanHep biosynthesis, sedoheptulose-7P => GDP-DDmanHep (module M01028, partly present)
1. Sedoheptulose 7-phosphate <=> D-glycero-alpha-D-manno-Heptose 7-phosphate (R09769, EC 5.3.1.28). Catalysed by D-sedoheptulose 7-phosphate isomerase: QNI11_22910.
2. D-glycero-alpha-D-manno-Heptose 7-phosphate => D-glycero-alpha-D-manno-Heptose 1,7-bisphosphate. Reaction R09770. No gene is listed for this step.
3. D-glycero-alpha-D-manno-Heptose 1,7-bisphosphate => D-glycero-alpha-D-manno-Heptose 1-phosphate. D-glycero-alpha-D-manno-Heptose 1,7-bisphosphate + H2O <=> D-glycero-alpha-D-manno-Heptose 1-phosphate + Orthophosphate (R09771, EC 3.1.3.83). Catalysed by D-glycero-D-manno-heptose 1,7-bisphosphate phosphatase: QNI11_22925.
4. D-glycero-alpha-D-manno-Heptose 1-phosphate => GDP-D-glycero-alpha-D-manno-heptose. Reaction R09772. No gene is listed for this step.

Further reactions
- UDP-glucose => UDP-glucuronate. UDP-glucose + H2O + 2 NAD+ <=> UDP-glucuronate + 2 NADH + 2 H+ (R00286, EC 1.1.1.22). Catalysed by UDPglucose 6-dehydrogenase: QNI11_21900.
- GDP-mannose => GDP-4-dehydro-6-deoxy-D-mannose. GDP-mannose <=> GDP-4-dehydro-6-deoxy-D-mannose + H2O (R00888, EC 4.2.1.47). Catalysed by GDPmannose 4,6-dehydratase: gmd (QNI11_22670).
- D-Mannose 1-phosphate <=> GDP-mannose. GTP + D-Mannose 1-phosphate <=> Diphosphate + GDP-mannose (R00885, EC 2.7.7.13). Catalysed by mannose-1-phosphate guanylyltransferase / mannose-6-phosphate isomerase: QNI11_22965.
- D-Glucose 1-phosphate <=> UDP-glucose. UTP + D-Glucose 1-phosphate <=> Diphosphate + UDP-glucose (R00289, EC 2.7.7.9). Catalysed by UTP--glucose-1-phosphate uridylyltransferase: galU (QNI11_22425).
- N-Acetyl-alpha-D-glucosamine 1-phosphate => UDP-N-acetyl-alpha-D-glucosamine. UTP + N-Acetyl-alpha-D-glucosamine 1-phosphate <=> Diphosphate + UDP-N-acetyl-alpha-D-glucosamine (R00416, EC 2.7.7.23). Catalysed by bifunctional UDP-N-acetylglucosamine pyrophosphorylase / glucosamine-1-phosphate N-acetyltransferase: glmU (QNI11_12770).

Modules complete in this genome
- dTDP-L-Rha biosynthesis, Glc-1P => dTDP-L-Rha (M00793)
